One subsystem of ecModel_batch_curated (Yeast-Species-GEMs, ec_Eremothecium_sinecaudum_GEM), a genome-scale metabolic model of Eremothecium sinecaudum: 47 reactions and 37 genes.

- acetate + ATP + coenzyme A => acetyl-CoA + AMP + diphosphate in the nucleus. acetyl-CoA synthetase nuclear (EC 6.2.1.1), encoded by ACS2 [YLR153C].
- 2-oxoglutarate + acetyl-CoA + H2O => coenzyme A + H+ + homocitrate in the nucleus. homocitrate synthase (EC 2.3.3.14), encoded by LYS21 [A0A0X8HRH2_9SACH] or LYS20 [YDL182W].
- acetaldehyde + H2O + NAD => acetate + 2 H+ + NADH in the mitochondrion. aldehyde dehydrogenase (acetylaldehyde, NAD) (EC 1.2.1.5), encoded by ALD4 [YOR374W].
- acetate + succinyl-CoA => acetyl-CoA + succinate in the mitochondrion. succinyl-CoA:acetate CoA transferase (EC 3.1.2.1), encoded by ACH1 [A0A109V0G6_9SACH].
- 3-methyl-2-oxobutanoate + acetyl-CoA + H2O => 2-isopropylmalate + coenzyme A + H+ in the mitochondrion. 2-isopropylmalate synthase (EC 2.3.3.13), encoded by LEU4 [A0A120K1U0_9SACH].
- 2 acetyl-CoA => acetoacetyl-CoA + coenzyme A in the mitochondrion. acetyl-CoA C-acetyltransferase (EC 2.3.1.9), encoded by ERG10 [A0A0X8HRE7_9SACH].
- acetoacetyl-CoA + coenzyme A => 2 acetyl-CoA in the mitochondrion. acetyl-CoA C-acetyltransferase (reversible) (EC 2.3.1.9), encoded by ERG10 [A0A0X8HRE7_9SACH].
- acetyl-CoA + ATP + bicarbonate => ADP + H+ + malonyl-CoA + phosphate in the mitochondrion. acetyl-Coa carboxylase (EC 6.3.4.14, 6.4.1.2), encoded by HFA1 [YMR207C].
- acetyl-CoA + H2O => acetate + coenzyme A + H+ in the mitochondrion. acetyl-CoA hydrolase (EC 3.1.2.1), encoded by ACH1 [A0A109V0G6_9SACH].
- acetate [mitochondrion] + ATP [mitochondrion] + coenzyme A [mitochondrion] + 2.9551e-08 prot_A0A120K263 [cytoplasm] => acetyl-CoA [mitochondrion] + AMP [mitochondrion] + diphosphate [mitochondrion]. acetyl-CoA synthetase (No1), encoded by ACS1 [A0A120K263_9SACH].
- 2-oxoglutarate + acetyl-CoA + H2O => coenzyme A + H+ + homocitrate in the mitochondrion. homocitrate synthase (EC 2.3.3.14), encoded by LYS21 [A0A0X8HRH2_9SACH] or LYS20 [YDL182W].
- acetyl-CoA + succinate => acetate + succinyl-CoA in the mitochondrion. succinyl-CoA:acetate CoA transferase (reversible) (EC 3.1.2.1), encoded by ACH1 [A0A109V0G6_9SACH].
- acetaldehyde + H2O + NADP(+) => acetate + 2 H+ + NADPH in the mitochondrion. aldehyde dehydrogenase (acetylaldehyde, NADP) (EC 1.2.1.5), encoded by ALD5 [A0A0X8HR92_9SACH] or ALD4 [YOR374W].
- H2O + indol-3-ylacetaldehyde + NAD => 2 H+ + indole-3-acetate + NADH in the mitochondrion. aldehyde dehydrogenase (indole-3-acetaldehyde, NAD) (EC 1.2.1.5), encoded by ALD4 [YOR374W].
- H2O + indol-3-ylacetaldehyde + NADP(+) => 2 H+ + indole-3-acetate + NADPH in the mitochondrion. aldehyde dehydrogenase (indole-3-acetaldehyde, NADP) (EC 1.2.1.5), encoded by ALD5 [A0A0X8HR92_9SACH] or ALD4 [YOR374W].
- 4-aminobutanal + H2O + NAD => gamma-aminobutyrate + 2 H+ + NADH in the mitochondrion. Aminobutyraldehyde dehydrogenase (EC 1.2.1.5), encoded by ALD4 [YOR374W].
- (R)-S-lactoylglutathione + H2O => (R)-lactate + glutathione + H+ in the cytoplasm. hydroxyacylglutathione hydrolase (EC 3.1.2.6), encoded by GLO2 [YDR272W].
- (R)-lactate [cytoplasm] + 2 ferricytochrome c [mitochondrion] => 2 ferrocytochrome c [mitochondrion] + pyruvate [cytoplasm]. (R)-lactate:ferricytochrome-c 2-oxidoreductase (EC 1.1.2.4, 1.1.99.-), encoded by (AW171_hschr53100 [A0A109UZD3_9SACH] and DLD3 [YEL071W]) or (DLD3 [YEL071W] and CYC1 [YJR048W]).
- ATP + bicarbonate + pyruvate + 4.6296e-06 prot_A0A109UYA7 => ADP + H+ + oxaloacetate + phosphate in the cytoplasm. pyruvate carboxylase (No1), encoded by PYC2 [A0A109UYA7_9SACH].
- ATP + oxaloacetate => ADP + carbon dioxide + phosphoenolpyruvate in the cytoplasm. phosphoenolpyruvate carboxykinase (EC 4.1.1.49), encoded by PCK1 [A0A0X8HWY6_9SACH].
- ADP + H+ + phosphoenolpyruvate + 1.1973e-06 prot_A0A0X8HT91 => ATP + pyruvate in the cytoplasm. pyruvate kinase (No1), encoded by AW171_hschr52992 [A0A0X8HT91_9SACH].
- H+ + NADH + oxaloacetate => (S)-malate + NAD in the cytoplasm. malate dehydrogenase, cytoplasmic (reversible) (EC 1.1.1.37), encoded by MDH2 [A0A120K0R4_9SACH].
- (S)-malate + NAD => H+ + NADH + oxaloacetate in the cytoplasm. malate dehydrogenase, cytoplasmic (EC 1.1.1.37), encoded by MDH2 [A0A120K0R4_9SACH].
- (S)-malate => fumarate + H2O in the cytoplasm. fumarase, cytoplasmic (reversible) (EC 4.2.1.2), encoded by FUM1 [A0A0X8HRK6_9SACH].
- fumarate + H2O => (S)-malate in the cytoplasm. fumarase, cytoplasmic (EC 4.2.1.2), encoded by FUM1 [A0A0X8HRK6_9SACH].
- (R)-S-lactoylglutathione + H2O => (R)-lactate + glutathione + H+ in the mitochondrion. hydroxyacylglutathione hydrolase (EC 3.1.2.6), encoded by GLO4 [A0A120K1A7_9SACH].
- (R)-lactate + 2 ferricytochrome c => 2 ferrocytochrome c + pyruvate in the mitochondrion. (R)-lactate:ferricytochrome-c 2-oxidoreductase (EC 1.1.2.4, 1.1.99.-), encoded by (DLD2 [A0A120K216_9SACH] and AW171_hschr53100 [A0A109UZD3_9SACH]) or (DLD2 [A0A120K216_9SACH] and CYC1 [YJR048W]).
- coenzyme A [mitochondrion] + NAD [mitochondrion] + pyruvate [mitochondrion] + 3.9739e-06 prot_A0A0X8HRS7 [cytoplasm] + 3.9739e-06 prot_A0A0X8HVB7 [cytoplasm] + 3.9739e-06 prot_A0A109UY64 [cytoplasm] + 3.9739e-06 prot_A0A120K1D0 [cytoplasm] + 3.9739e-06 prot_A0A120K1W3 [cytoplasm] => acetyl-CoA [mitochondrion] + carbon dioxide [mitochondrion] + NADH [mitochondrion]. pyruvate dehydrogenase (No1), encoded by PDB1 [A0A120K1W3_9SACH] and PDA1 [A0A0X8HVB7_9SACH] and LPD1 [A0A0X8HRS7_9SACH] and PDX1 [A0A120K1D0_9SACH] and LAT1 [A0A109UY64_9SACH].
- H+ + methylglyoxal + NADPH => (S)-lactaldehyde + NADP(+) in the cytoplasm. L-lactaldehyde:NADP+ 1-oxidoreductase (EC 1.1.1.-, 1.1.1.21, 1.1.1.265, 1.1.1.283), encoded by GRE3 [A0A0X8HUV3_9SACH] or GRE2 [YOL151W].
- acetaldehyde + H2O + NADP(+) => acetate + 2 H+ + NADPH in the cytoplasm. aldehyde dehydrogenase (acetaldehyde, NADP) (EC 1.2.1.4), encoded by ALD6 [YPL061W].
- acetate + ATP + coenzyme A + 2.9551e-08 prot_A0A120K263 => acetyl-CoA + AMP + diphosphate in the cytoplasm. acetyl-CoA synthetase (No1), encoded by ACS1 [A0A120K263_9SACH].
- 3-methyl-2-oxobutanoate + acetyl-CoA + H2O => 2-isopropylmalate + coenzyme A + H+ in the cytoplasm. 2-isopropylmalate synthase (EC 2.3.3.13), encoded by LEU4 [A0A120K1U0_9SACH] or LEU9 [YOR108W].
- 2 acetyl-CoA => acetoacetyl-CoA + coenzyme A in the cytoplasm. acetyl-CoA C-acetyltransferase (EC 2.3.1.9), encoded by ERG10 [A0A0X8HRE7_9SACH].
- acetoacetyl-CoA + coenzyme A => 2 acetyl-CoA in the cytoplasm. acetyl-CoA C-acetyltransferase (reversible) (EC 2.3.1.9), encoded by ERG10 [A0A0X8HRE7_9SACH].
- acetyl-CoA + ATP + bicarbonate => ADP + H+ + malonyl-CoA + phosphate in the cytoplasm. acetyl-CoA carboxylase, reaction (EC 6.3.4.14), encoded by BPL1 [A0A0X8HRE8_9SACH] and ACC1 [A0A0X8HTX8_9SACH].
- acetyl-CoA + glyoxylate + H2O + 1.7253e-06 prot_A0A120K1T5 => (S)-malate + coenzyme A + H+ in the cytoplasm. malate synthase (No1), encoded by MLS1 [A0A120K1T5_9SACH].
- H2O + indol-3-ylacetaldehyde + NADP(+) => 2 H+ + indole-3-acetate + NADPH in the cytoplasm. aldehyde dehydrogenase (indole-3-acetaldehyde, NADP) (EC 1.2.1.4), encoded by ALD6 [YPL061W].
- acetyl-CoA [peroxisome] + glyoxylate [peroxisome] + H2O [peroxisome] + 1.7253e-06 prot_A0A120K1T5 [cytoplasm] => (S)-malate [peroxisome] + coenzyme A [peroxisome] + H+ [peroxisome]. malate synthase (No1), encoded by MLS1 [A0A120K1T5_9SACH].
- fumarate + H2O => (S)-malate in the mitochondrion. fumarase (EC 4.2.1.2), encoded by FUM1 [A0A0X8HRK6_9SACH].
- (S)-malate + NAD => carbon dioxide + NADH + pyruvate in the mitochondrion. malic enzyme (NAD) (EC 1.1.1.38), encoded by MAE1 [A0A0X8HVP7_9SACH].
- (S)-malate + NADP(+) => carbon dioxide + NADPH + pyruvate in the mitochondrion. malic enzyme (NADP) (EC 1.1.1.38), encoded by MAE1 [A0A0X8HVP7_9SACH].
- (S)-malate => fumarate + H2O in the mitochondrion. fumarase (reversible) (EC 4.2.1.2), encoded by FUM1 [A0A0X8HRK6_9SACH].
- (S)-malate [mitochondrion] + NAD [mitochondrion] + 1.5432e-05 prot_A0A0X8HS93 [cytoplasm] => H+ [mitochondrion] + NADH [mitochondrion] + oxaloacetate [mitochondrion]. malate dehydrogenase (No1), encoded by MDH1 [A0A0X8HS93_9SACH].
- H+ [mitochondrion] + NADH [mitochondrion] + oxaloacetate [mitochondrion] + 3.2413e-08 prot_A0A0X8HS93 [cytoplasm] => (S)-malate [mitochondrion] + NAD [mitochondrion]. malate dehydrogenase (reversible) (No1), encoded by MDH1 [A0A0X8HS93_9SACH].
- dihydrolipoamide [mitochondrion] + NAD [mitochondrion] + 3.0899e-07 prot_A0A0X8HRS7 [cytoplasm] + 3.0899e-07 prot_A0A109UWQ3 [cytoplasm] + 3.0899e-07 prot_A0A120K1S2 [cytoplasm] => H+ [mitochondrion] + lipoamide [mitochondrion] + NADH [mitochondrion]. glycine-cleavage complex (lipoamide) (No1), encoded by KGD2 [A0A109UWQ3_9SACH] and LPD1 [A0A0X8HRS7_9SACH] and KGD1 [A0A120K1S2_9SACH].
- 2-oxoglutarate [mitochondrion] + H+ [mitochondrion] + lipoamide [mitochondrion] + 4.2801e-07 prot_A0A0X8HRS7 [cytoplasm] + 4.2801e-07 prot_A0A109UWQ3 [cytoplasm] + 4.2801e-07 prot_A0A120K1S2 [cytoplasm] => carbon dioxide [mitochondrion] + S(8)-succinyldihydrolipoamide [mitochondrion]. oxoglutarate dehydrogenase (lipoamide) (No1), encoded by KGD2 [A0A109UWQ3_9SACH] and LPD1 [A0A0X8HRS7_9SACH] and KGD1 [A0A120K1S2_9SACH].
- coenzyme A [mitochondrion] + S(8)-succinyldihydrolipoamide [mitochondrion] + 3.0899e-07 prot_A0A0X8HRS7 [cytoplasm] + 3.0899e-07 prot_A0A109UWQ3 [cytoplasm] + 3.0899e-07 prot_A0A120K1S2 [cytoplasm] => dihydrolipoamide [mitochondrion] + succinyl-CoA [mitochondrion]. oxoglutarate dehydrogenase (dihydrolipoamide S-succinyltransferase) (No1), encoded by KGD2 [A0A109UWQ3_9SACH] and LPD1 [A0A0X8HRS7_9SACH] and KGD1 [A0A120K1S2_9SACH].

Subsystem: Pyruvate metabolism